EMBL GEMs Sphingopyxis alaskensis RB2256: Fatty Acid Degradation
Organism: Sphingopyxis alaskensis RB2256
3 reactions and 7 genes.
The model file names no subsystems; reactions are grouped by the subsystem or pathway that their identifiers have in BiGG, VMH, KEGG or MetaCyc, so a group may be only a fragment of its pathway.

reaction | equation | compartment | EC | gene rule | PMID
ACOAD1: Acyl-CoA dehydrogenase (butanoyl-CoA) | Crotonoyl-CoA + H+ + NADH → Butanoyl-CoA + NAD+ | cytosol | 1.3.99.2 | WP_011542598.1 or WP_011543278.1 or WP_011543320.1 | -
ACOAD2: Acyl-CoA dehydrogenase (hexanoyl-CoA) | H+ + Trans-Hex-2-enoyl-CoA + NADH → Hexanoyl-CoA (n-C6:0CoA) + NAD+ | cytosol | 1.3.1.44 | WP_011542598.1 or WP_011543320.1 | -
FACOAL140: Fatty acid  CoA ligase  tetradecanoate | ATP + CoA + Tetradecanoate (n-C14:0) → AMP + Diphosphate + Tetradecanoyl-CoA (n-C14:0CoA) | cytosol | - | WP_011540485.1 or WP_011541218.1 or WP_011542155.1 or WP_041384082.1 | -

Genes: WP_011542598.1, WP_011543278.1, WP_011543320.1, WP_011540485.1, WP_011541218.1, WP_011542155.1, WP_041384082.1